Alanine, aspartate and glutamate metabolism - Aspergillus clavatus
KEGG pathway act00250
Organism: Aspergillus clavatus (Eukaryotes > Fungi > Ascomycetes > Eurotiomycetes)
The steps and any description are KEGG's general ones. This genome's genes are matched to them by orthology.
Class: Metabolism > Amino acid metabolism

GABA (gamma-Aminobutyrate) shunt (module M00027, complete in this genome):
1) L-Glutamate => 4-Aminobutanoate. L-Glutamate <=> 4-Aminobutanoate + CO2 (R00261, EC 4.1.1.15). Catalysed by glutamate decarboxylase: ACLA_039040, ACLA_059420, ACLA_086780.
2) 4-Aminobutanoate <=> Succinate semialdehyde. 4-Aminobutanoate + 2-Oxoglutarate <=> Succinate semialdehyde + L-Glutamate (R01648, EC 2.6.1.19). Catalysed by 4-aminobutyrate aminotransferase / (S)-3-amino-2-methylpropionate transaminase: ACLA_010000.
3) Succinate semialdehyde => Succinate. Succinate semialdehyde + NAD+ + H2O <=> Succinate + NADH + H+ (R00713, EC 1.2.1.16). Catalysed by succinate-semialdehyde dehydrogenase / glutarate-semialdehyde dehydrogenase: ACLA_047530. Alternatively: Succinate semialdehyde + NADP+ + H2O <=> Succinate + NADPH + H+ (R00714, EC 1.2.1.16, 1.2.1.79). Catalysed by succinate-semialdehyde dehydrogenase / glutarate-semialdehyde dehydrogenase: ACLA_047530.

Further reactions:
  L-Glutamate <=> Ammonia + 2-Oxoglutarate. L-Glutamate + NAD+ + H2O <=> 2-Oxoglutarate + Ammonia + NADH + H+ (R00243, EC 1.4.1.2). Catalysed by glutamate dehydrogenase: ACLA_068320.
  L-Glutamine + 2-Oxoglutarate => L-Glutamate. 2 L-Glutamate + NAD+ <=> L-Glutamine + 2-Oxoglutarate + NADH + H+ (R00093, EC 1.4.1.14). Catalysed by glutamate synthase (NADH): ACLA_027210.
  L-Glutamate <=> Ammonia + 2-Oxoglutarate. L-Glutamate + NADP+ + H2O <=> 2-Oxoglutarate + Ammonia + NADPH + H+ (R00248, EC 1.4.1.4). Catalysed by glutamate dehydrogenase (NADP+): ACLA_045900.
  L-Glutamate => L-Glutamine. ATP + L-Glutamate + Ammonia <=> ADP + Orthophosphate + L-Glutamine (R00253, EC 6.3.1.2). Catalysed by glutamine synthetase: ACLA_052100, ACLA_074350, ACLA_097030.
  L-Glutamine => Ammonia + L-Glutamate. L-Glutamine + H2O <=> L-Glutamate + Ammonia (R00256, EC 6.3.5.5). Catalysed by carbamoyl-phosphate synthase large subunit: ACLA_069100; carbamoyl-phosphate synthase small subunit: ACLA_010090; carbamoyl-phosphate synthase / aspartate carbamoyltransferase: ACLA_084980.
  L-Glutamine => Carbamoyl phosphate. 2 ATP + L-Glutamine + HCO3- + H2O <=> 2 ADP + Orthophosphate + L-Glutamate + Carbamoyl phosphate (R00575, EC 6.3.5.5). Catalysed by carbamoyl-phosphate synthase large subunit: ACLA_069100; carbamoyl-phosphate synthase small subunit: ACLA_010090; carbamoyl-phosphate synthase / aspartate carbamoyltransferase: ACLA_084980.
  2-Oxoglutaramate => 2-Oxoglutarate. 2-Oxoglutaramate + H2O <=> 2-Oxoglutarate + Ammonia (R00269, EC 3.5.1.3). Catalysed by omega-amidase: ACLA_086490.
  L-Glutamine => D-Glucosamine 6-phosphate. L-Glutamine + D-Fructose 6-phosphate <=> L-Glutamate + D-Glucosamine 6-phosphate (R00768, EC 2.6.1.16). Catalysed by glutamine---fructose-6-phosphate transaminase (isomerizing): ACLA_088110.
  L-Glutamine => 5-Phosphoribosylamine. 5-Phosphoribosylamine + Diphosphate + L-Glutamate <=> L-Glutamine + 5-Phospho-alpha-D-ribose 1-diphosphate + H2O (R01072, EC 2.4.2.14). Catalysed by amidophosphoribosyltransferase: ACLA_096860.
  (S)-1-Pyrroline-5-carboxylate <=> L-Glutamate. (S)-1-Pyrroline-5-carboxylate + NAD+ + 2 H2O <=> L-Glutamate + NADH + H+ (R00707, EC 1.2.1.88). Catalysed by 1-pyrroline-5-carboxylate dehydrogenase: ACLA_083660.
  (S)-1-Pyrroline-5-carboxylate <=> L-Glutamate. (S)-1-Pyrroline-5-carboxylate + NADP+ + 2 H2O <=> L-Glutamate + NADPH + H+ (R00708, EC 1.2.1.88). Catalysed by 1-pyrroline-5-carboxylate dehydrogenase: ACLA_083660.
  L-Alanine <=> Pyruvate. L-Alanine + 2-Oxoglutarate <=> Pyruvate + L-Glutamate (R00258, EC 2.6.1.2). Catalysed by alanine transaminase: ACLA_081940.
  L-Alanine => Pyruvate. L-Alanine + Glyoxylate <=> Pyruvate + Glycine (R00369, EC 2.6.1.44). Catalysed by alanine-glyoxylate transaminase / serine-glyoxylate transaminase / serine-pyruvate transaminase: ACLA_026030.
  2-Oxosuccinamate => Oxaloacetate. 2-Oxosuccinamate + H2O <=> Oxaloacetate + Ammonia (R00348, EC 3.5.1.3). Catalysed by omega-amidase: ACLA_086490.
  L-Aspartate <=> Oxaloacetate. L-Aspartate + 2-Oxoglutarate <=> Oxaloacetate + L-Glutamate (R00355, EC 2.6.1.1). Catalysed by aspartate aminotransferase, cytoplasmic: ACLA_030240, ACLA_068740, ACLA_097980; aspartate aminotransferase, mitochondrial: ACLA_049610.
  L-Asparagine => L-Aspartate. L-Asparagine + H2O <=> L-Aspartate + Ammonia (R00485, EC 3.5.1.1). Catalysed by L-asparaginase: ACLA_031650, ACLA_090260.
  L-Aspartate <=> L-Asparagine. ATP + L-Aspartate + L-Glutamine + H2O <=> AMP + Diphosphate + L-Asparagine + L-Glutamate (R00578, EC 6.3.5.4). Catalysed by asparagine synthase (glutamine-hydrolysing): ACLA_046190.
  L-Aspartate => N6-(1,2-Dicarboxyethyl)-AMP. GTP + IMP + L-Aspartate <=> GDP + Orthophosphate + N6-(1,2-Dicarboxyethyl)-AMP (R01135, EC 6.3.4.4). Catalysed by adenylosuccinate synthase: ACLA_019890.
  N6-(1,2-Dicarboxyethyl)-AMP => Fumarate. N6-(1,2-Dicarboxyethyl)-AMP <=> Fumarate + AMP (R01083, EC 4.3.2.2). Catalysed by adenylosuccinate lyase: ACLA_070850.
  L-Aspartate => N-Carbamoyl-L-aspartate. Carbamoyl phosphate + L-Aspartate <=> Orthophosphate + N-Carbamoyl-L-aspartate (R01397, EC 2.1.3.2). Catalysed by carbamoyl-phosphate synthase / aspartate carbamoyltransferase: ACLA_084980.
  L-Aspartate => N-(L-Arginino)succinate. ATP + L-Citrulline + L-Aspartate <=> AMP + Diphosphate + N-(L-Arginino)succinate (R01954, EC 6.3.4.5). Catalysed by argininosuccinate synthase: ACLA_090230.
  N-(L-Arginino)succinate => Fumarate. N-(L-Arginino)succinate <=> Fumarate + L-Arginine (R01086, EC 4.3.2.1). Catalysed by argininosuccinate lyase: ACLA_035720.

Compounds on the reference map, across all species:
Ammonia; Pyruvate; L-Glutamate; 2-Oxoglutarate; Oxaloacetate; L-Alanine; Succinate; L-Aspartate; L-Glutamine; Fumarate; L-Asparagine; Citrate; Carbamoyl phosphate; Succinate semialdehyde; 4-Aminobutanoate; D-Glucosamine 6-phosphate; D-Aspartate; N-Carbamoyl-L-aspartate; 2-Oxoglutaramate; N-Acetyl-L-aspartate; 2-Oxosuccinamate; 5-Phosphoribosylamine; N-(L-Arginino)succinate; N6-(1,2-Dicarboxyethyl)-AMP; (S)-1-Pyrroline-5-carboxylate; N-Acetylaspartylglutamate; beta-Citryl-L-glutamate; N-Acetylaspartylglutamylglutamate

Modules complete in this genome:
  GABA (gamma-Aminobutyrate) shunt (M00027)

Related pathways:
  Glycolysis / Gluconeogenesis; Citrate cycle (TCA cycle); Arginine biosynthesis; Purine metabolism; Pyrimidine metabolism; Glycine, serine and threonine metabolism; Monobactam biosynthesis; Lysine biosynthesis; Arginine and proline metabolism; Histidine metabolism; beta-Alanine metabolism; Cyanoamino acid metabolism; D-Amino acid metabolism; Glutathione metabolism; Amino sugar and nucleotide sugar metabolism; Pyruvate metabolism; Glyoxylate and dicarboxylate metabolism; Butanoate metabolism; C5-Branched dibasic acid metabolism; Nicotinate and nicotinamide metabolism; Pantothenate and CoA biosynthesis; Porphyrin metabolism; Nitrogen metabolism
